Organism: Capsicum annuum
Source: MapMan bin assignment (PLAZA 5.0)

Genes assigned to this bin (1):
- CAN.G170.100

MapMan bin: Cellular respiration > oxidative phosphorylation > NADH dehydrogenase complex > non-core modules > beta subcomplex > component NDUFB9
Identifier: 2.4.1.4.2.7
Parent bin: Cellular respiration > oxidative phosphorylation > NADH dehydrogenase complex > non-core modules > beta subcomplex
